Chorismate biosynthesis in Halomonas heilongjiangensis

Class: Metabolic intermediate biosynthesis. Proteins placed by automatic annotation (unreviewed entries).

Sub-pathway: chorismate from D-erythrose 4-phosphate and phosphoenolpyruvate
Step 1 of 7: 3-deoxy-7-phosphoheptulonate synthase (EC 2.5.1.54). Genes: C1H66_06035 (A0A2N7TQQ8), C1H66_02405 (A0A2N7TTF6)
  D-erythrose 4-phosphate + phosphoenolpyruvate + H2O = 7-phospho-2-dehydro-3-deoxy-D-arabino-heptonate + phosphate [RHEA:14717]
Step 2 of 7: 3-dehydroquinate synthase (EC 4.2.3.4). Genes: aroB (C1H66_06175, A0A2N7TQU5)
  7-phospho-2-dehydro-3-deoxy-D-arabino-heptonate = 3-dehydroquinate + phosphate [RHEA:21968]
Step 3 of 7: 3-dehydroquinate dehydratase (EC 4.2.1.10). Genes: aroQ (C1H66_19510, A0A2N7TH55), aroQ (C1H66_19345, A0A2N7TH91)
  3-dehydroquinate = 3-dehydroshikimate + H2O [RHEA:21096]
Step 4 of 7: shikimate dehydrogenase (NADP(+)) (EC 1.1.1.25). Genes: aroE (C1H66_03145, A0A2N7TSU2)
  shikimate + NADP(+) = 3-dehydroshikimate + NADPH + H(+) [RHEA:17737]
Step 5 of 7: shikimate kinase (EC 2.7.1.71). Genes: aroK (C1H66_06170, A0A2N7TQT9)
  shikimate + ATP = 3-phosphoshikimate + ADP + H(+) [RHEA:13121]
Step 6 of 7: 3-phosphoshikimate 1-carboxyvinyltransferase (EC 2.5.1.19). Genes: aroA (C1H66_06465, A0A2N7TQH4)
  3-phosphoshikimate + phosphoenolpyruvate = 5-O-(1-carboxyvinyl)-3-phosphoshikimate + phosphate [RHEA:21256]
Step 7 of 7: chorismate synthase (EC 4.2.3.5). Genes: aroC (C1H66_02100, A0A2N7TTQ5)
  5-O-(1-carboxyvinyl)-3-phosphoshikimate = chorismate + phosphate [RHEA:21020]
